Organism: Metabacillus sediminilitoris DSL-17, genome GCF_009720625.1 (Bacilli); 11 of 18 orthologous groups of one pathway present.

- Pgi, Glucose-6-phosphate isomerase (COG0166; EC 5.3.1.9): GMB29_RS08330 (WP_136351738.1, 445 aa), GMB29_RS22665 (WP_136352649.1, 450 aa)
  alpha-D-glucose 6-phosphate = beta-D-fructose 6-phosphate
- OxdD, Oxalate decarboxylase/archaeal phosphoglucose isomerase (COG2140; EC 5.3.1.9): GMB29_RS01585 (WP_136359278.1, 215 aa), GMB29_RS22455 (WP_136352686.1, 192 aa)
  alpha-D-glucose 6-phosphate = beta-D-fructose 6-phosphate
- PfkA, 6-phosphofructokinase, ATP- or PPi-dependent (COG0205; EC 2.7.1.11;EC 2.7.1.90): GMB29_RS16990 (WP_136351164.1, 319 aa), GMB29_RS20885 (WP_136352019.1, 319 aa), GMB29_RS23460 (WP_136352504.1, 292 aa)
  beta-D-fructose 6-phosphate + ATP = beta-D-fructose 1,6-bisphosphate + ADP + H(+); beta-D-fructose 6-phosphate + diphosphate = beta-D-fructose 1,6-bisphosphate + phosphate + H(+)
- RbsK, 6-phosphofructokinase, ribokinase family (COG0524; EC 2.7.1.11): GMB29_RS01445 (WP_136358374.1, 332 aa), GMB29_RS02195 (WP_136355847.1, 325 aa), GMB29_RS03040 (WP_136359028.1, 72 aa), GMB29_RS06190 (WP_136355352.1, 319 aa), GMB29_RS08160 (WP_136351765.1, 327 aa), GMB29_RS08425 (WP_136351721.1, 319 aa), GMB29_RS13570 (WP_136354831.1, 318 aa), GMB29_RS15505 (WP_319941370.1, 278 aa), GMB29_RS24415 (WP_136352346.1, 299 aa), GMB29_RS25295 (WP_136352188.1, 338 aa)
  beta-D-fructose 6-phosphate + ATP = beta-D-fructose 1,6-bisphosphate + ADP + H(+)
- Fba, Fructose bisphosphate aldolase, class II (COG0191; EC 4.1.2.13): GMB29_RS06295 (WP_136355389.1, 288 aa), GMB29_RS09590 (WP_136356505.1, 287 aa), GMB29_RS22530 (WP_136352672.1, 287 aa), GMB29_RS24460 (WP_136352337.1, 278 aa), GMB29_RS25155 (WP_136352215.1, 298 aa), GMB29_RS25160 (WP_136352433.1, 284 aa), GMB29_RS25730 (WP_136357194.1, 285 aa)
  beta-D-fructose 1,6-bisphosphate = D-glyceraldehyde 3-phosphate + dihydroxyacetone phosphate
- TpiA, Triosephosphate isomerase (COG0149; EC 5.3.1.1): GMB29_RS23880 (WP_136358937.1, 253 aa)
  D-glyceraldehyde 3-phosphate = dihydroxyacetone phosphate
- GapA, Glyceraldehyde-3-phosphate dehydrogenase (COG0057; EC 1.2.1.12): GMB29_RS10690 (WP_136357006.1, 342 aa), GMB29_RS20800 (WP_136352002.1, 339 aa), GMB29_RS23890 (WP_136358941.1, 335 aa)
  D-glyceraldehyde 3-phosphate + phosphate + NAD(+) = (2R)-3-phospho-glyceroyl phosphate + NADH + H(+)
- Pgk, 3-phosphoglycerate kinase (COG0126; EC 2.7.2.3): GMB29_RS23885 (WP_136358939.1, 394 aa)
  (2R)-3-phosphoglycerate + ATP = (2R)-3-phospho-glyceroyl phosphate + ADP
- GpmI, Phosphoglycerate mutase, BPG-independent (COG0696; EC 5.4.2.12): GMB29_RS23875 (WP_136358935.1, 511 aa)
  (2R)-2-phosphoglycerate = (2R)-3-phosphoglycerate
- Eno, Enolase (COG0148; EC 4.2.1.11): GMB29_RS23870 (WP_136358933.1, 430 aa)
  (2R)-2-phosphoglycerate = phosphoenolpyruvate + H2O
- PykF, Pyruvate kinase (COG0469; EC 2.7.1.40): GMB29_RS20880 (WP_136352018.1, 586 aa), GMB29_RS24175 (WP_136352388.1, 354 aa)
  pyruvate + ATP = phosphoenolpyruvate + ADP + H(+)
Not found in this genome: Glk (COG0837), Hxk (COG5026), Pfk2 (COG4809), Fba1 (COG3588), FbaB (COG1830), GpmA (COG0588), ApgM (COG3635)

Pathway or system: Glycolysis.
